Heme A biosynthesis in Orientia tsutsugamushi str. Gilliam

Class: Porphyrin-containing compound metabolism. Proteins placed by automatic annotation (unreviewed entries).

Sub-pathway: heme A from heme O
Step 1 of 1: heme a synthase (EC 1.17.99.9). Genes: ctaA (GILLIAM_01573, A0A0F3MCV7)
  Fe(II)-heme o + 2 A + H2O = Fe(II)-heme a + 2 AH2 [RHEA:63388]
